EMBL GEMs Oceanobacillus senegalensis Marseille P3587: Amino acids and related molecules
Organism: Oceanobacillus senegalensis Marseille P3587
18 reactions and 17 genes.
The model file names no subsystems; reactions are grouped by the subsystem or pathway that their identifiers have in BiGG, VMH, KEGG or MetaCyc, so a group may be only a fragment of its pathway.

1. Acetylornithine deacetylase, EC 3.5.1.14, 3.5.1.16
   N2-Acetyl-L-ornithine + H2O -> Acetate + L Ornithine  (cytosol)
   Genes: WP_085992970.1

2. Ornithine carbamoyltransferase, EC 2.1.3.3
   Carbamoyl phosphate + L Ornithine <-> L-Citrulline + H+ + Phosphate  (cytosol)
   Genes: WP_085993549.1

3. Ornithine transaminase, EC 2.6.1.13
   2-Oxoglutarate + L Ornithine -> L-Glutamate + L-Glutamate 5-semialdehyde  (cytosol)
   Genes: WP_085993585.1

4. Histidinol phosphate transaminase, EC 2.6.1.9
   L-Glutamate + 3-(Imidazol-4-yl)-2-oxopropyl phosphate -> 2-Oxoglutarate + H+ + L-Histidinol phosphate  (cytosol)
   Genes: WP_085993486.1 or WP_085993552.1

5. Ornithine transacetylase, EC 2.3.1.35
   N2-Acetyl-L-ornithine + L-Glutamate <-> N-Acetyl-L-glutamate + L Ornithine  (cytosol)
   Genes: WP_085992854.1

6. Dihydroxy acid dehydratase  2 3 dihydroxy 3 methylpentanoate
   (R)-2,3-Dihydroxy-3-methylpentanoate -> H2O + R 2 Oxo 3 methylpentanoate  (cytosol)
   Genes: WP_085994140.1

7. Isoleucine dehydrogenase, EC 1.4.1.20, 1.4.1.9
   H2O + L-Isoleucine + Nicotinamide adenine dinucleotide <-> H+ + Nicotinamide adenine dinucleotide - reduced + Ammonium + R 2 Oxo 3 methylpentanoate  (cytosol)
   Genes: WP_085991954.1

8. Gamma glutamyltransferase, EC 3.4.19, 3.4.19.13
   Reduced glutathione + H2O <-> Cys-Gly + L-Glutamate  (extracellular space)
   Genes: WP_085994598.1

9. 3 hydroxyisobutyrate dehydrogenase
   Nicotinamide adenine dinucleotide + 3-Hydroxy-2-methylpropanoate -> H+ + Nicotinamide adenine dinucleotide - reduced + 2R 2 Methyl 3 oxopropanoate  (cytosol)

10. Imidazole glycerol 3 phosphate synthase, EC 2.4.2.-, 4.1.3.-, 4.3.2.
   L-Glutamine + 5-[(5-phospho-1-deoxyribulos-1-ylamino)methylideneamino]-1-(5-phosphoribosyl)imidazole-4-carboxamide -> 5-Amino-1-(5-Phospho-D-ribosyl)imidazole-4-carboxamide + D-erythro-1-(Imidazol-4-yl)glycerol 3-phosphate + L-Glutamate + 2 H+  (cytosol)
   Genes: WP_085993488.1

11. Imidazoleglycerol phosphate dehydratase, EC 4.2.1.19
   D-erythro-1-(Imidazol-4-yl)glycerol 3-phosphate + H+ -> H2O + 3-(Imidazol-4-yl)-2-oxopropyl phosphate  (cytosol)
   Genes: WP_085993485.1

12. Methylmalonate semialdehyde dehydrogenase  acylating
   Coenzyme A + Nicotinamide adenine dinucleotide + S Methylmalonate semialdehyde -> CO2 + Nicotinamide adenine dinucleotide - reduced + Propanoyl-CoA  (cytosol)
   Genes: WP_085991017.1

13. Phosphoribosyl AMP cyclohydrolase, EC 3.5.4.19
   H+ + H2O + 1-(5-Phosphoribosyl)-AMP -> 1-(5-Phosphoribosyl)-5-[(5-phosphoribosylamino)methylideneamino]imidazole-4-carboxamide  (cytosol)
   Genes: WP_085994516.1

14. O succinylhomoserine lyase  methanethiol, EC 4.2.99.9
   O-Succinyl-L-homoserine + Methanethiol -> H+ + L-Methionine + Succinate  (cytosol)
   Genes: WP_085994075.1

15. L methionine S oxide reductase  H2O2
   Hydrogen peroxide + L-Methionine -> H2O + L Methionine S oxide  (cytosol)
   Genes: WP_085992078.1

16. L methionine S oxide reductase  trdrd, EC 1.8.4.13, 1.8.4.14
   Reduced thioredoxin + L Methionine S oxide -> H2O + L-Methionine + Oxidized thioredoxin  (cytosol)
   Genes: WP_085992078.1

17. Tryptophanase  L cysteine, EC 4.4.1.1, 4.4.1.28, 4.4.1.8
   L-Cysteine + H2O -> H+ + Hydrogen sulfide + Ammonium + Pyruvate  (cytosol)
   Genes: WP_085994568.1

18. 2 keto 4 methylthiobutyrate transamination
   L-Aspartate + 2-keto-4-methylthiobutyrate -> L-Methionine + Oxaloacetate  (cytosol)
   Genes: WP_085993592.1

Genes: WP_085992970.1, WP_085994140.1, WP_085994598.1, WP_085993486.1, WP_085993552.1, WP_085993488.1, WP_085993485.1, WP_085991954.1, WP_085992078.1, WP_085991017.1, WP_085993549.1, WP_085993585.1, WP_085992854.1, WP_085994516.1, WP_085994075.1, WP_085994568.1, WP_085993592.1